Lipopolysaccharide biosynthesis - Piscinibacterium candidicorallinum
KEGG pathway pcaz00540
Organism: Piscinibacterium candidicorallinum (Prokaryotes > Bacteria > Betaproteobacteria > Piscinibacterium)
Derived from the reference map by orthology, which does not show that the pathway is active here.
Only part of this genome's gene assignments is listed here.
Class: Metabolism > Glycan biosynthesis and metabolism

Lipopolysaccharide (LPS) is the major component of the outer membrane of Gram-negative bacteria consisting of three domains: a hydrophobic anchor called lipid A, a non-repeating core oligosaccharide (OS) and a repetitive glycan polymer called O-antigen or O-polysaccharide (O-PS). The enzymes for the biosynthesis of lipid A are well conserved among Gram-negative bacterial species. The core OS connecting lipid A with O-antigen is divided into inner and outer parts. Five core types, K-12 and R1-R4, are identified in Escherichia coli, with the common inner part composed of Kdo (ketodeoxyoctulosonic acid) and Hep (heptose) residues and the outer part made of various sugar residues. O-antigen is the most variable part used for serotyping of pathogenic Escherichia coli, where about 170 types are known. All three domains are involved in toxicity, pathogenicity, antimicrobial resistance and other activities.

KDO2-lipid A biosynthesis, Raetz pathway, LpxL-LpxM type (module M00060, partly present)
1) UDP-N-acetyl-alpha-D-glucosamine => UDP-3-O-(3-hydroxytetradecanoyl)-N-acetylglucosamine. (3R)-3-Hydroxytetradecanoyl-[acyl-carrier protein] + UDP-N-acetyl-alpha-D-glucosamine <=> Acyl-carrier protein + UDP-3-O-(3-hydroxytetradecanoyl)-N-acetylglucosamine (R04567, EC 2.3.1.129). Catalysed by UDP-N-acetylglucosamine acyltransferase: lpxA (ACMDW7_08610).
2) UDP-3-O-(3-hydroxytetradecanoyl)-N-acetylglucosamine => UDP-3-O-(3-hydroxytetradecanoyl)-D-glucosamine. UDP-3-O-(3-hydroxytetradecanoyl)-N-acetylglucosamine + H2O <=> UDP-3-O-(3-hydroxytetradecanoyl)-D-glucosamine + Acetate (R04587, EC 3.5.1.108). Catalysed by UDP-3-O-[3-hydroxymyristoyl] N-acetylglucosamine deacetylase: lpxC (ACMDW7_03870).
3) UDP-3-O-(3-hydroxytetradecanoyl)-D-glucosamine => UDP-2,3-bis(3-hydroxytetradecanoyl)glucosamine. UDP-3-O-(3-hydroxytetradecanoyl)-D-glucosamine + (3R)-3-Hydroxytetradecanoyl-[acyl-carrier protein] <=> UDP-2,3-bis(3-hydroxytetradecanoyl)glucosamine + Acyl-carrier protein (R04550, EC 2.3.1.191). Catalysed by UDP-3-O-[3-hydroxymyristoyl] glucosamine N-acyltransferase: lpxD (ACMDW7_08620).
4) UDP-2,3-bis(3-hydroxytetradecanoyl)glucosamine => Lipid X. UDP-2,3-bis(3-hydroxytetradecanoyl)glucosamine + H2O <=> UMP + Lipid X (R04549, EC 3.6.1.54). Catalysed by UDP-2,3-diacylglucosamine hydrolase: ACMDW7_10240.
5) UDP-2,3-bis(3-hydroxytetradecanoyl)glucosamine + Lipid X => Lipid A disaccharide. UDP-2,3-bis(3-hydroxytetradecanoyl)glucosamine + Lipid X <=> UDP + Lipid A disaccharide (R04606, EC 2.4.1.182). Catalysed by lipid-A-disaccharide synthase: lpxB (ACMDW7_08605).
6) Lipid A disaccharide => 2,3,2'3'-Tetrakis(3-hydroxytetradecanoyl)-D-glucosaminyl-1,6-beta-D-glucosamine 1,4'-bisphosphate. ATP + Lipid A disaccharide <=> ADP + 2,3,2'3'-Tetrakis(3-hydroxytetradecanoyl)-D-glucosaminyl-1,6-beta-D-glucosamine 1,4'-bisphosphate (R04657, EC 2.7.1.130). Catalysed by tetraacyldisaccharide 4'-kinase: lpxK (ACMDW7_05550).
7) 2,3,2'3'-Tetrakis(3-hydroxytetradecanoyl)-D-glucosaminyl-1,6-beta-D-glucosamine 1,4'-bisphosphate => 3-Deoxy-D-manno-octulosonyl-lipid IV(A). Reaction R04658.
8) 3-Deoxy-D-manno-octulosonyl-lipid IV(A) => KDO2-lipid IVA. Reaction R05074.
9) KDO2-lipid IVA => Lauroyl-KDO2-lipid IV(A). Reaction R05146.
10) Lauroyl-KDO2-lipid IV(A) => KDO2-lipid A. Reaction R05075.
